Protein modification > phosphorylation > TKL protein kinase superfamily > URK kinase families
Phyllostachys edulis, MapMan bin assignment (PLAZA 5.0)

Identifier: 18.4.1.29
Parent bin: Protein modification > phosphorylation > TKL protein kinase superfamily
Child terms with annotated genes: Protein modification > phosphorylation > TKL protein kinase superfamily > URK kinase families > protein kinase (URK-1) (5); Protein modification > phosphorylation > TKL protein kinase superfamily > URK kinase families > protein kinase (URK-2) (1); Protein modification > phosphorylation > TKL protein kinase superfamily > URK kinase families > protein kinase (URK-3) (2)

Protein modification > phosphorylation > TKL protein kinase superfamily > URK kinase families > protein kinase (URK-1) (5):
- PH02Gene00242
- PH02Gene08307
- PH02Gene27988
- PH02Gene34212
- PH02Gene36178

Protein modification > phosphorylation > TKL protein kinase superfamily > URK kinase families > protein kinase (URK-2) (1):
- PH02Gene03991

Protein modification > phosphorylation > TKL protein kinase superfamily > URK kinase families > protein kinase (URK-3) (2):
PH02Gene00620, PH02Gene01964
